Organism: Jeotgalibacillus alimentarius. Proteins placed by automatic annotation (unreviewed entries).

Sub-pathway: D-glyceraldehyde 3-phosphate and acetaldehyde from 2-deoxy-alpha-D-ribose 1-phosphate
Step 2 of 2: deoxyribose-phosphate aldolase (EC 4.1.2.4). Genes: deoC (KP77_04020, A0A0C2WA14)
  2-deoxy-D-ribose 5-phosphate = D-glyceraldehyde 3-phosphate + acetaldehyde [RHEA:12821]

Pathway: 2-deoxy-D-ribose 1-phosphate degradation (carbohydrate degradation) in Jeotgalibacillus alimentarius.
